L-proline biosynthesis in Longimycelium tulufanense

Class: Amino-acid biosynthesis. Proteins placed by automatic annotation (unreviewed entries).

Sub-pathway: L-glutamate 5-semialdehyde from L-glutamate
Step 1 of 2: glutamate 5-kinase (EC 2.7.2.11). Genes: proB (GCM10012275_25610, A0A8J3FVR4)
  L-glutamate + ATP = L-glutamyl 5-phosphate + ADP [RHEA:14877]
Step 2 of 2: glutamate-5-semialdehyde dehydrogenase (EC 1.2.1.41). Genes: proA (GCM10012275_25560, A0A8J3CDZ8)
  L-glutamate 5-semialdehyde + phosphate + NADP(+) = L-glutamyl 5-phosphate + NADPH + H(+) [RHEA:19541]

Sub-pathway: L-proline from L-glutamate 5-semialdehyde
Step 1 of 1: pyrroline-5-carboxylate reductase (EC 1.5.1.2). Genes: proC (GCM10012275_45260, A0A8J3FXN6)
  L-proline + NAD(+) = (S)-1-pyrroline-5-carboxylate + NADH + 2 H(+) [RHEA:14105]
  L-proline + NADP(+) = (S)-1-pyrroline-5-carboxylate + NADPH + 2 H(+) [RHEA:14109]

Not placed at a step:
Other members. Genes: rocD (GCM10012275_28920, A0A8J3FUL1)
